Organism: Psittacicella hinzii. Proteins placed by automatic annotation (unreviewed entries).

Member: cysteine desulfurase (EC 2.8.1.7). Genes: iscS (CKF54_01860, A0A3A1YCX4), iscS (CKF58_06630, A0A3A1YEJ5)
  (sulfur carrier)-H + L-cysteine = (sulfur carrier)-SH + L-alanine [RHEA:43892]

Pathway: iron-sulfur cluster biosynthesis (cofactor biosynthesis) in Psittacicella hinzii.
